PEQU_10347 targets (part 1 of 4)
Phalaenopsis equestris, PlantRegMap

Genes with the motif in their promoter (7285):
PEQU_00009, PEQU_00010, PEQU_00020, PEQU_00029, PEQU_00031, PEQU_00038, PEQU_00042, PEQU_00047, PEQU_00051, PEQU_00062, PEQU_00068, PEQU_00072, PEQU_00075, PEQU_00076, PEQU_00082, PEQU_00083, PEQU_00087, PEQU_00100, PEQU_00101, PEQU_00102, PEQU_00105, PEQU_00106, PEQU_00107, PEQU_00108, PEQU_00113,
PEQU_00114, PEQU_00115, PEQU_00116, PEQU_00120, PEQU_00121, PEQU_00125, PEQU_00138, PEQU_00139, PEQU_00142, PEQU_00146, PEQU_00154, PEQU_00160, PEQU_00171, PEQU_00180, PEQU_00195, PEQU_00211, PEQU_00215, PEQU_00219, PEQU_00221, PEQU_00232, PEQU_00233, PEQU_00234, PEQU_00235, PEQU_00241, PEQU_00244,
PEQU_00247, PEQU_00254, PEQU_00257, PEQU_00258, PEQU_00259, PEQU_00261, PEQU_00263, PEQU_00264, PEQU_00267, PEQU_00272, PEQU_00276, PEQU_00277, PEQU_00279, PEQU_00283, PEQU_00285, PEQU_00286, PEQU_00289, PEQU_00294, PEQU_00296, PEQU_00308, PEQU_00313, PEQU_00314, PEQU_00318, PEQU_00319, PEQU_00325,
PEQU_00326, PEQU_00328, PEQU_00331, PEQU_00347, PEQU_00352, PEQU_00368, PEQU_00371, PEQU_00373, PEQU_00378, PEQU_00385, PEQU_00390, PEQU_00400, PEQU_00406, PEQU_00409, PEQU_00410, PEQU_00416, PEQU_00417, PEQU_00420, PEQU_00422, PEQU_00423, PEQU_00425, PEQU_00427, PEQU_00448, PEQU_00457, PEQU_00466,
PEQU_00469, PEQU_00479, PEQU_00486, PEQU_00493, PEQU_00496, PEQU_00499, PEQU_00501, PEQU_00502, PEQU_00510, PEQU_00511, PEQU_00512, PEQU_00515, PEQU_00520, PEQU_00541, PEQU_00544, PEQU_00550, PEQU_00554, PEQU_00557, PEQU_00569, PEQU_00577, PEQU_00587, PEQU_00594, PEQU_00613, PEQU_00615, PEQU_00619,
PEQU_00626, PEQU_00633, PEQU_00636, PEQU_00638, PEQU_00639, PEQU_00653, PEQU_00654, PEQU_00656, PEQU_00664, PEQU_00669, PEQU_00677, PEQU_00680, PEQU_00682, PEQU_00687, PEQU_00689, PEQU_00707, PEQU_00709, PEQU_00720, PEQU_00722, PEQU_00725, PEQU_00735, PEQU_00743, PEQU_00744, PEQU_00749, PEQU_00750,
PEQU_00752, PEQU_00768, PEQU_00771, PEQU_00772, PEQU_00775, PEQU_00777, PEQU_00779, PEQU_00785, PEQU_00788, PEQU_00789, PEQU_00792, PEQU_00793, PEQU_00797, PEQU_00798, PEQU_00806, PEQU_00812, PEQU_00813, PEQU_00817, PEQU_00825, PEQU_00835, PEQU_00838, PEQU_00842, PEQU_00855, PEQU_00858, PEQU_00863,
PEQU_00869, PEQU_00870, PEQU_00872, PEQU_00873, PEQU_00874, PEQU_00875, PEQU_00878, PEQU_00889, PEQU_00890, PEQU_00906, PEQU_00908, PEQU_00909, PEQU_00920, PEQU_00923, PEQU_00924, PEQU_00926, PEQU_00927, PEQU_00930, PEQU_00937, PEQU_00941, PEQU_00949, PEQU_00953, PEQU_00964, PEQU_00965, PEQU_00971,
PEQU_00972, PEQU_00979, PEQU_00988, PEQU_00991, PEQU_01000, PEQU_01004, PEQU_01017, PEQU_01029, PEQU_01040, PEQU_01043, PEQU_01051, PEQU_01061, PEQU_01066, PEQU_01070, PEQU_01075, PEQU_01091, PEQU_01093, PEQU_01100, PEQU_01102, PEQU_01103, PEQU_01112, PEQU_01114, PEQU_01116, PEQU_01118, PEQU_01123,
PEQU_01144, PEQU_01150, PEQU_01152, PEQU_01163, PEQU_01182, PEQU_01191, PEQU_01193, PEQU_01194, PEQU_01195, PEQU_01196, PEQU_01197, PEQU_01204, PEQU_01207, PEQU_01210, PEQU_01216, PEQU_01221, PEQU_01240, PEQU_01247, PEQU_01262, PEQU_01264, PEQU_01267, PEQU_01269, PEQU_01272, PEQU_01275, PEQU_01292,
PEQU_01302, PEQU_01312, PEQU_01313, PEQU_01318, PEQU_01321, PEQU_01323, PEQU_01335, PEQU_01338, PEQU_01349, PEQU_01350, PEQU_01352, PEQU_01354, PEQU_01355, PEQU_01360, PEQU_01361, PEQU_01369, PEQU_01371, PEQU_01376, PEQU_01381, PEQU_01386, PEQU_01389, PEQU_01397, PEQU_01404, PEQU_01410, PEQU_01419,
PEQU_01420, PEQU_01421, PEQU_01423, PEQU_01440, PEQU_01441, PEQU_01445, PEQU_01446, PEQU_01453, PEQU_01459, PEQU_01463, PEQU_01467, PEQU_01473, PEQU_01474, PEQU_01484, PEQU_01488, PEQU_01492, PEQU_01493, PEQU_01497, PEQU_01507, PEQU_01514, PEQU_01516, PEQU_01522, PEQU_01525, PEQU_01532, PEQU_01533,
PEQU_01534, PEQU_01552, PEQU_01555, PEQU_01558, PEQU_01560, PEQU_01567, PEQU_01568, PEQU_01575, PEQU_01586, PEQU_01592, PEQU_01600, PEQU_01603, PEQU_01605, PEQU_01607, PEQU_01611, PEQU_01613, PEQU_01621, PEQU_01629, PEQU_01635, PEQU_01638, PEQU_01639, PEQU_01641, PEQU_01643, PEQU_01647, PEQU_01648,
PEQU_01650, PEQU_01652, PEQU_01668, PEQU_01669, PEQU_01670, PEQU_01675, PEQU_01676, PEQU_01681, PEQU_01688, PEQU_01714, PEQU_01719, PEQU_01733, PEQU_01739, PEQU_01744, PEQU_01746, PEQU_01750, PEQU_01751, PEQU_01756, PEQU_01758, PEQU_01761, PEQU_01764, PEQU_01772, PEQU_01777, PEQU_01784, PEQU_01801,
PEQU_01805, PEQU_01808, PEQU_01809, PEQU_01818, PEQU_01824, PEQU_01836, PEQU_01837, PEQU_01843, PEQU_01848, PEQU_01867, PEQU_01868, PEQU_01874, PEQU_01876, PEQU_01878, PEQU_01887, PEQU_01892, PEQU_01895, PEQU_01896, PEQU_01899, PEQU_01900, PEQU_01902, PEQU_01903, PEQU_01904, PEQU_01908, PEQU_01909,
PEQU_01920, PEQU_01932, PEQU_01934, PEQU_01938, PEQU_01948, PEQU_01950, PEQU_01951, PEQU_01953, PEQU_01954, PEQU_01957, PEQU_01974, PEQU_01976, PEQU_01978, PEQU_01983, PEQU_01990, PEQU_01994, PEQU_02004, PEQU_02005, PEQU_02006, PEQU_02008, PEQU_02009, PEQU_02011, PEQU_02015, PEQU_02018, PEQU_02020,
PEQU_02021, PEQU_02027, PEQU_02045, PEQU_02049, PEQU_02052, PEQU_02055, PEQU_02058, PEQU_02065, PEQU_02068, PEQU_02073, PEQU_02079, PEQU_02092, PEQU_02094, PEQU_02096, PEQU_02107, PEQU_02109, PEQU_02117, PEQU_02123, PEQU_02124, PEQU_02125, PEQU_02128, PEQU_02135, PEQU_02136, PEQU_02140, PEQU_02143,
PEQU_02149, PEQU_02158, PEQU_02159, PEQU_02167, PEQU_02169, PEQU_02199, PEQU_02200, PEQU_02212, PEQU_02213, PEQU_02220, PEQU_02230, PEQU_02231, PEQU_02234, PEQU_02239, PEQU_02246, PEQU_02249, PEQU_02250, PEQU_02260, PEQU_02261, PEQU_02263, PEQU_02264, PEQU_02265, PEQU_02267, PEQU_02268, PEQU_02269,
PEQU_02270, PEQU_02271, PEQU_02273, PEQU_02292, PEQU_02294, PEQU_02305, PEQU_02308, PEQU_02309, PEQU_02310, PEQU_02311, PEQU_02313, PEQU_02328, PEQU_02336, PEQU_02348, PEQU_02356, PEQU_02358, PEQU_02372, PEQU_02382, PEQU_02391, PEQU_02392, PEQU_02397, PEQU_02402, PEQU_02408, PEQU_02412, PEQU_02413,
PEQU_02426, PEQU_02428, PEQU_02429, PEQU_02435, PEQU_02448, PEQU_02449, PEQU_02453, PEQU_02460, PEQU_02470, PEQU_02471, PEQU_02473, PEQU_02485, PEQU_02487, PEQU_02490, PEQU_02502, PEQU_02506, PEQU_02510, PEQU_02514, PEQU_02515, PEQU_02517, PEQU_02519, PEQU_02521, PEQU_02528, PEQU_02536, PEQU_02539,
PEQU_02540, PEQU_02541, PEQU_02542, PEQU_02543, PEQU_02547, PEQU_02553, PEQU_02554, PEQU_02565, PEQU_02575, PEQU_02578, PEQU_02584, PEQU_02591, PEQU_02599, PEQU_02600, PEQU_02602, PEQU_02609, PEQU_02616, PEQU_02628, PEQU_02632, PEQU_02633, PEQU_02634, PEQU_02636, PEQU_02637, PEQU_02644, PEQU_02648,
PEQU_02664, PEQU_02667, PEQU_02677, PEQU_02678, PEQU_02681, PEQU_02685, PEQU_02711, PEQU_02720, PEQU_02724, PEQU_02730, PEQU_02735, PEQU_02746, PEQU_02752, PEQU_02754, PEQU_02755, PEQU_02766, PEQU_02773, PEQU_02776, PEQU_02784, PEQU_02786, PEQU_02790, PEQU_02803, PEQU_02812, PEQU_02820, PEQU_02826,
PEQU_02840, PEQU_02841, PEQU_02848, PEQU_02850, PEQU_02858, PEQU_02863, PEQU_02868, PEQU_02872, PEQU_02876, PEQU_02887, PEQU_02888, PEQU_02895, PEQU_02896, PEQU_02907, PEQU_02908, PEQU_02909, PEQU_02910, PEQU_02915, PEQU_02924, PEQU_02927, PEQU_02928, PEQU_02930, PEQU_02935, PEQU_02950, PEQU_02951,
PEQU_02953, PEQU_02958, PEQU_02965, PEQU_02968, PEQU_02972, PEQU_02976, PEQU_02982, PEQU_02985, PEQU_02986, PEQU_02992, PEQU_02993, PEQU_02995, PEQU_03001, PEQU_03016, PEQU_03018, PEQU_03029, PEQU_03031, PEQU_03032, PEQU_03034, PEQU_03035, PEQU_03041, PEQU_03050, PEQU_03054, PEQU_03076, PEQU_03078,
PEQU_03090, PEQU_03094, PEQU_03099, PEQU_03103, PEQU_03105, PEQU_03106, PEQU_03108, PEQU_03113, PEQU_03117, PEQU_03119, PEQU_03121, PEQU_03124, PEQU_03126, PEQU_03127, PEQU_03131, PEQU_03132, PEQU_03134, PEQU_03135, PEQU_03140, PEQU_03147, PEQU_03158, PEQU_03159, PEQU_03163, PEQU_03164, PEQU_03165,
PEQU_03167, PEQU_03172, PEQU_03183, PEQU_03185, PEQU_03186, PEQU_03191, PEQU_03193, PEQU_03195, PEQU_03197, PEQU_03202, PEQU_03210, PEQU_03211, PEQU_03217, PEQU_03219, PEQU_03221, PEQU_03224, PEQU_03229, PEQU_03235, PEQU_03238, PEQU_03239, PEQU_03240, PEQU_03241, PEQU_03244, PEQU_03247, PEQU_03261,
PEQU_03268, PEQU_03274, PEQU_03275, PEQU_03280, PEQU_03282, PEQU_03285, PEQU_03286, PEQU_03290, PEQU_03291, PEQU_03300, PEQU_03306, PEQU_03310, PEQU_03318, PEQU_03330, PEQU_03333, PEQU_03338, PEQU_03343, PEQU_03351, PEQU_03362, PEQU_03363, PEQU_03364, PEQU_03375, PEQU_03381, PEQU_03382, PEQU_03383,
PEQU_03386, PEQU_03387, PEQU_03391, PEQU_03401, PEQU_03402, PEQU_03417, PEQU_03418, PEQU_03419, PEQU_03421, PEQU_03431, PEQU_03432, PEQU_03442, PEQU_03444, PEQU_03446, PEQU_03450, PEQU_03453, PEQU_03457, PEQU_03459, PEQU_03471, PEQU_03472, PEQU_03478, PEQU_03481, PEQU_03484, PEQU_03497, PEQU_03503,
PEQU_03510, PEQU_03512, PEQU_03528, PEQU_03543, PEQU_03544, PEQU_03545, PEQU_03548, PEQU_03549, PEQU_03551, PEQU_03557, PEQU_03559, PEQU_03561, PEQU_03562, PEQU_03566, PEQU_03567, PEQU_03568, PEQU_03577, PEQU_03579, PEQU_03581, PEQU_03584, PEQU_03589, PEQU_03593, PEQU_03594, PEQU_03596, PEQU_03616,
PEQU_03619, PEQU_03623, PEQU_03627, PEQU_03635, PEQU_03639, PEQU_03648, PEQU_03650, PEQU_03652, PEQU_03653, PEQU_03655, PEQU_03656, PEQU_03662, PEQU_03673, PEQU_03676, PEQU_03677, PEQU_03678, PEQU_03681, PEQU_03686, PEQU_03689, PEQU_03691, PEQU_03692, PEQU_03695, PEQU_03696, PEQU_03697, PEQU_03698,
PEQU_03707, PEQU_03708, PEQU_03713, PEQU_03721, PEQU_03726, PEQU_03729, PEQU_03735, PEQU_03737, PEQU_03743, PEQU_03745, PEQU_03755, PEQU_03757, PEQU_03759, PEQU_03767, PEQU_03769, PEQU_03772, PEQU_03777, PEQU_03778, PEQU_03784, PEQU_03785, PEQU_03789, PEQU_03801, PEQU_03802, PEQU_03805, PEQU_03807,
PEQU_03816, PEQU_03819, PEQU_03823, PEQU_03833, PEQU_03835, PEQU_03839, PEQU_03841, PEQU_03843, PEQU_03849, PEQU_03850, PEQU_03855, PEQU_03863, PEQU_03867, PEQU_03869, PEQU_03875, PEQU_03876, PEQU_03877, PEQU_03882, PEQU_03899, PEQU_03903, PEQU_03904, PEQU_03907, PEQU_03911, PEQU_03914, PEQU_03919,
PEQU_03929, PEQU_03934, PEQU_03937, PEQU_03943, PEQU_03946, PEQU_03949, PEQU_03957, PEQU_03960, PEQU_03964, PEQU_03967, PEQU_03971, PEQU_03972, PEQU_03974, PEQU_03977, PEQU_03996, PEQU_04000, PEQU_04004, PEQU_04006, PEQU_04027, PEQU_04028, PEQU_04029, PEQU_04032, PEQU_04033, PEQU_04034, PEQU_04040,
PEQU_04049, PEQU_04053, PEQU_04063, PEQU_04068, PEQU_04070, PEQU_04073, PEQU_04078, PEQU_04080, PEQU_04086, PEQU_04087, PEQU_04094, PEQU_04102, PEQU_04103, PEQU_04109, PEQU_04116, PEQU_04118, PEQU_04120, PEQU_04121, PEQU_04125, PEQU_04126, PEQU_04134, PEQU_04136, PEQU_04138, PEQU_04142, PEQU_04144,
PEQU_04149, PEQU_04152, PEQU_04160, PEQU_04165, PEQU_04168, PEQU_04169, PEQU_04170, PEQU_04177, PEQU_04189, PEQU_04198, PEQU_04199, PEQU_04200, PEQU_04201, PEQU_04203, PEQU_04205, PEQU_04206, PEQU_04207, PEQU_04210, PEQU_04211, PEQU_04213, PEQU_04215, PEQU_04216, PEQU_04242, PEQU_04253, PEQU_04254,
PEQU_04270, PEQU_04273, PEQU_04278, PEQU_04279, PEQU_04292, PEQU_04295, PEQU_04296, PEQU_04305, PEQU_04310, PEQU_04311, PEQU_04314, PEQU_04318, PEQU_04320, PEQU_04321, PEQU_04322, PEQU_04330, PEQU_04334, PEQU_04340, PEQU_04341, PEQU_04342, PEQU_04343, PEQU_04344, PEQU_04345, PEQU_04346, PEQU_04348,
PEQU_04349, PEQU_04351, PEQU_04356, PEQU_04357, PEQU_04365, PEQU_04366, PEQU_04367, PEQU_04386, PEQU_04400, PEQU_04404, PEQU_04407, PEQU_04414, PEQU_04415, PEQU_04418, PEQU_04440, PEQU_04441, PEQU_04450, PEQU_04465, PEQU_04467, PEQU_04473, PEQU_04477, PEQU_04483, PEQU_04484, PEQU_04488, PEQU_04489,
PEQU_04490, PEQU_04509, PEQU_04513, PEQU_04514, PEQU_04516, PEQU_04521, PEQU_04522, PEQU_04528, PEQU_04529, PEQU_04534, PEQU_04536, PEQU_04539, PEQU_04540, PEQU_04544, PEQU_04545, PEQU_04546, PEQU_04550, PEQU_04558, PEQU_04562, PEQU_04566, PEQU_04572, PEQU_04577, PEQU_04587, PEQU_04594, PEQU_04597,
PEQU_04599, PEQU_04603, PEQU_04617, PEQU_04620, PEQU_04628, PEQU_04629, PEQU_04637, PEQU_04640, PEQU_04641, PEQU_04642, PEQU_04645, PEQU_04649, PEQU_04657, PEQU_04668, PEQU_04678, PEQU_04681, PEQU_04682, PEQU_04683, PEQU_04684, PEQU_04687, PEQU_04699, PEQU_04702, PEQU_04703, PEQU_04707, PEQU_04712,
PEQU_04713, PEQU_04715, PEQU_04716, PEQU_04718, PEQU_04719, PEQU_04721, PEQU_04722, PEQU_04731, PEQU_04737, PEQU_04747, PEQU_04749, PEQU_04756, PEQU_04768, PEQU_04769, PEQU_04774, PEQU_04776, PEQU_04780, PEQU_04781, PEQU_04785, PEQU_04794, PEQU_04799, PEQU_04804, PEQU_04805, PEQU_04806, PEQU_04809,
PEQU_04810, PEQU_04813, PEQU_04814, PEQU_04818, PEQU_04825, PEQU_04826, PEQU_04827, PEQU_04830, PEQU_04832, PEQU_04834, PEQU_04841, PEQU_04853, PEQU_04857, PEQU_04862, PEQU_04864, PEQU_04865, PEQU_04869, PEQU_04879, PEQU_04888, PEQU_04890, PEQU_04899, PEQU_04901, PEQU_04903, PEQU_04906, PEQU_04907,
PEQU_04916, PEQU_04925, PEQU_04928, PEQU_04934, PEQU_04937, PEQU_04947, PEQU_04959, PEQU_04974, PEQU_04977, PEQU_04981, PEQU_04982, PEQU_04983, PEQU_04997, PEQU_05003, PEQU_05016, PEQU_05022, PEQU_05028, PEQU_05031, PEQU_05034, PEQU_05039, PEQU_05043, PEQU_05044, PEQU_05045, PEQU_05048, PEQU_05054,
PEQU_05055, PEQU_05062, PEQU_05063, PEQU_05066, PEQU_05068, PEQU_05072, PEQU_05075, PEQU_05086, PEQU_05090, PEQU_05091, PEQU_05092, PEQU_05096, PEQU_05098, PEQU_05104, PEQU_05117, PEQU_05119, PEQU_05120, PEQU_05121, PEQU_05134, PEQU_05141, PEQU_05143, PEQU_05145, PEQU_05148, PEQU_05151, PEQU_05153,
PEQU_05154, PEQU_05155, PEQU_05164, PEQU_05172, PEQU_05185, PEQU_05192, PEQU_05198, PEQU_05200, PEQU_05201, PEQU_05202, PEQU_05206, PEQU_05207, PEQU_05210, PEQU_05220, PEQU_05223, PEQU_05224, PEQU_05226, PEQU_05235, PEQU_05247, PEQU_05252, PEQU_05253, PEQU_05258, PEQU_05271, PEQU_05273, PEQU_05279,
PEQU_05284, PEQU_05294, PEQU_05295, PEQU_05300, PEQU_05305, PEQU_05308, PEQU_05312, PEQU_05322, PEQU_05327, PEQU_05334, PEQU_05337, PEQU_05341, PEQU_05351, PEQU_05355, PEQU_05356, PEQU_05362, PEQU_05371, PEQU_05386, PEQU_05391, PEQU_05393, PEQU_05397, PEQU_05414, PEQU_05415, PEQU_05416, PEQU_05417,
PEQU_05418, PEQU_05424, PEQU_05426, PEQU_05432, PEQU_05443, PEQU_05444, PEQU_05450, PEQU_05453, PEQU_05454, PEQU_05456, PEQU_05458, PEQU_05465, PEQU_05476, PEQU_05481, PEQU_05487, PEQU_05489, PEQU_05496, PEQU_05497, PEQU_05498, PEQU_05510, PEQU_05512, PEQU_05514, PEQU_05515, PEQU_05518, PEQU_05520,
PEQU_05527, PEQU_05529, PEQU_05530, PEQU_05531, PEQU_05534, PEQU_05537, PEQU_05541, PEQU_05542, PEQU_05543, PEQU_05551, PEQU_05552, PEQU_05556, PEQU_05557, PEQU_05560, PEQU_05562, PEQU_05563, PEQU_05566, PEQU_05567, PEQU_05568, PEQU_05571, PEQU_05583, PEQU_05584, PEQU_05585, PEQU_05587, PEQU_05588,
PEQU_05593, PEQU_05596, PEQU_05617, PEQU_05624, PEQU_05628, PEQU_05630, PEQU_05646, PEQU_05647, PEQU_05651, PEQU_05653, PEQU_05654, PEQU_05658, PEQU_05659, PEQU_05663, PEQU_05664, PEQU_05665, PEQU_05672, PEQU_05675, PEQU_05676, PEQU_05678, PEQU_05681, PEQU_05688, PEQU_05694, PEQU_05696, PEQU_05703,
PEQU_05709, PEQU_05711, PEQU_05714, PEQU_05723, PEQU_05733, PEQU_05734, PEQU_05735, PEQU_05737, PEQU_05742, PEQU_05745, PEQU_05750, PEQU_05751, PEQU_05756, PEQU_05758, PEQU_05766, PEQU_05772, PEQU_05773, PEQU_05780, PEQU_05782, PEQU_05784, PEQU_05785, PEQU_05795, PEQU_05797, PEQU_05803, PEQU_05824,
PEQU_05825, PEQU_05827, PEQU_05829, PEQU_05830, PEQU_05833, PEQU_05839, PEQU_05843, PEQU_05844, PEQU_05846, PEQU_05852, PEQU_05853, PEQU_05856, PEQU_05858, PEQU_05859, PEQU_05866, PEQU_05871, PEQU_05873, PEQU_05879, PEQU_05880, PEQU_05885, PEQU_05891, PEQU_05897, PEQU_05899, PEQU_05901, PEQU_05909,
PEQU_05918, PEQU_05924, PEQU_05925, PEQU_05927, PEQU_05928, PEQU_05931, PEQU_05932, PEQU_05933, PEQU_05953, PEQU_05968, PEQU_05972, PEQU_05973, PEQU_05976, PEQU_05983, PEQU_05984, PEQU_05986, PEQU_05987, PEQU_05988, PEQU_05989, PEQU_06002, PEQU_06003, PEQU_06023, PEQU_06031, PEQU_06035, PEQU_06040,
PEQU_06046, PEQU_06047, PEQU_06057, PEQU_06058, PEQU_06059, PEQU_06061, PEQU_06066, PEQU_06067, PEQU_06069, PEQU_06070, PEQU_06071, PEQU_06076, PEQU_06078, PEQU_06086, PEQU_06088, PEQU_06089, PEQU_06095, PEQU_06101, PEQU_06104, PEQU_06107, PEQU_06110, PEQU_06113, PEQU_06120, PEQU_06130, PEQU_06132,
PEQU_06136, PEQU_06139, PEQU_06145, PEQU_06151, PEQU_06159, PEQU_06172, PEQU_06182, PEQU_06189, PEQU_06193, PEQU_06194, PEQU_06195, PEQU_06196, PEQU_06201, PEQU_06203, PEQU_06204, PEQU_06205, PEQU_06211, PEQU_06212, PEQU_06217, PEQU_06218, PEQU_06220, PEQU_06221, PEQU_06223, PEQU_06224, PEQU_06227,
PEQU_06234, PEQU_06249, PEQU_06260, PEQU_06271, PEQU_06272, PEQU_06277, PEQU_06284, PEQU_06288, PEQU_06294, PEQU_06296, PEQU_06302, PEQU_06303, PEQU_06307, PEQU_06310, PEQU_06313, PEQU_06318, PEQU_06326, PEQU_06329, PEQU_06349, PEQU_06350, PEQU_06362, PEQU_06375, PEQU_06378, PEQU_06393, PEQU_06396,
PEQU_06401, PEQU_06404, PEQU_06406, PEQU_06409, PEQU_06415, PEQU_06421, PEQU_06427, PEQU_06428, PEQU_06433, PEQU_06435, PEQU_06440, PEQU_06448, PEQU_06455, PEQU_06457, PEQU_06458, PEQU_06465, PEQU_06470, PEQU_06471, PEQU_06475, PEQU_06479, PEQU_06484, PEQU_06486, PEQU_06487, PEQU_06499, PEQU_06510,
PEQU_06512, PEQU_06520, PEQU_06528, PEQU_06536, PEQU_06548, PEQU_06550, PEQU_06551, PEQU_06552, PEQU_06557, PEQU_06559, PEQU_06572, PEQU_06577, PEQU_06589, PEQU_06592, PEQU_06598, PEQU_06606, PEQU_06614, PEQU_06617, PEQU_06623, PEQU_06624, PEQU_06629, PEQU_06633, PEQU_06634, PEQU_06655, PEQU_06661,
PEQU_06662, PEQU_06666, PEQU_06674, PEQU_06678, PEQU_06679, PEQU_06683, PEQU_06685, PEQU_06690, PEQU_06691, PEQU_06692, PEQU_06697, PEQU_06705, PEQU_06707, PEQU_06718, PEQU_06719, PEQU_06721, PEQU_06723, PEQU_06731, PEQU_06735, PEQU_06739, PEQU_06741, PEQU_06748, PEQU_06750, PEQU_06751, PEQU_06753,
PEQU_06755, PEQU_06756, PEQU_06757, PEQU_06761, PEQU_06766, PEQU_06767, PEQU_06768, PEQU_06774, PEQU_06775, PEQU_06778, PEQU_06783, PEQU_06793, PEQU_06800, PEQU_06806, PEQU_06807, PEQU_06808, PEQU_06809, PEQU_06815, PEQU_06816, PEQU_06827, PEQU_06846, PEQU_06849, PEQU_06857, PEQU_06858, PEQU_06859,
PEQU_06864, PEQU_06865, PEQU_06867, PEQU_06870, PEQU_06873, PEQU_06878, PEQU_06880, PEQU_06888, PEQU_06891, PEQU_06897, PEQU_06901, PEQU_06906, PEQU_06907, PEQU_06913, PEQU_06914, PEQU_06921, PEQU_06926, PEQU_06928, PEQU_06929, PEQU_06939, PEQU_06946, PEQU_06950, PEQU_06958, PEQU_06959, PEQU_06961,
PEQU_06965, PEQU_06966, PEQU_06974, PEQU_06980, PEQU_06981, PEQU_06985, PEQU_06996, PEQU_06998, PEQU_06999, PEQU_07005, PEQU_07013, PEQU_07019, PEQU_07020, PEQU_07026, PEQU_07034, PEQU_07037, PEQU_07038, PEQU_07044, PEQU_07051, PEQU_07054, PEQU_07055, PEQU_07065, PEQU_07066, PEQU_07067, PEQU_07072,
PEQU_07073, PEQU_07074, PEQU_07077, PEQU_07080, PEQU_07081, PEQU_07088, PEQU_07094, PEQU_07100, PEQU_07109, PEQU_07115, PEQU_07117, PEQU_07121, PEQU_07128, PEQU_07129, PEQU_07132, PEQU_07143, PEQU_07147, PEQU_07151, PEQU_07152, PEQU_07153, PEQU_07157, PEQU_07159, PEQU_07165, PEQU_07169, PEQU_07170,
PEQU_07171, PEQU_07176, PEQU_07178, PEQU_07179, PEQU_07180, PEQU_07188, PEQU_07189, PEQU_07191, PEQU_07195, PEQU_07207, PEQU_07222, PEQU_07223, PEQU_07226, PEQU_07230, PEQU_07244, PEQU_07253, PEQU_07255, PEQU_07257, PEQU_07260, PEQU_07267, PEQU_07269, PEQU_07286, PEQU_07289, PEQU_07297, PEQU_07298,
PEQU_07307, PEQU_07308, PEQU_07313, PEQU_07315, PEQU_07318, PEQU_07319, PEQU_07326, PEQU_07330, PEQU_07331, PEQU_07332, PEQU_07334, PEQU_07337, PEQU_07339, PEQU_07340, PEQU_07348, PEQU_07354, PEQU_07363, PEQU_07364, PEQU_07365, PEQU_07366, PEQU_07374, PEQU_07375, PEQU_07378, PEQU_07379, PEQU_07382,
PEQU_07395, PEQU_07399, PEQU_07402, PEQU_07406, PEQU_07408, PEQU_07413, PEQU_07417, PEQU_07418, PEQU_07426, PEQU_07428, PEQU_07429, PEQU_07433, PEQU_07434, PEQU_07436, PEQU_07445, PEQU_07447, PEQU_07452, PEQU_07461, PEQU_07466, PEQU_07468, PEQU_07487, PEQU_07496, PEQU_07497, PEQU_07501, PEQU_07507,
PEQU_07509, PEQU_07512, PEQU_07514, PEQU_07524, PEQU_07536, PEQU_07537, PEQU_07547, PEQU_07551, PEQU_07553, PEQU_07554, PEQU_07557, PEQU_07562, PEQU_07571, PEQU_07578, PEQU_07579, PEQU_07580, PEQU_07583, PEQU_07584, PEQU_07589, PEQU_07597, PEQU_07598, PEQU_07608, PEQU_07611, PEQU_07613, PEQU_07620,
PEQU_07621, PEQU_07623, PEQU_07629, PEQU_07633, PEQU_07634, PEQU_07636, PEQU_07639, PEQU_07640, PEQU_07643, PEQU_07644, PEQU_07648, PEQU_07650, PEQU_07657, PEQU_07660, PEQU_07666, PEQU_07673, PEQU_07674, PEQU_07681, PEQU_07685, PEQU_07687, PEQU_07690, PEQU_07692, PEQU_07695, PEQU_07699, PEQU_07702,
PEQU_07706, PEQU_07712, PEQU_07716, PEQU_07717, PEQU_07726, PEQU_07734, PEQU_07736, PEQU_07747, PEQU_07748, PEQU_07750, PEQU_07762, PEQU_07764, PEQU_07767, PEQU_07773, PEQU_07781, PEQU_07782, PEQU_07787, PEQU_07789, PEQU_07791, PEQU_07792, PEQU_07795, PEQU_07797, PEQU_07799, PEQU_07802, PEQU_07803,
PEQU_07805, PEQU_07806, PEQU_07809, PEQU_07811, PEQU_07816, PEQU_07818, PEQU_07823, PEQU_07824, PEQU_07829, PEQU_07830, PEQU_07831, PEQU_07838, PEQU_07851, PEQU_07855, PEQU_07857, PEQU_07861, PEQU_07862, PEQU_07871, PEQU_07873, PEQU_07877, PEQU_07878, PEQU_07881, PEQU_07886, PEQU_07891, PEQU_07892,
PEQU_07898, PEQU_07905, PEQU_07912, PEQU_07921, PEQU_07923, PEQU_07926, PEQU_07929, PEQU_07932, PEQU_07937, PEQU_07938, PEQU_07939, PEQU_07941, PEQU_07945, PEQU_07954, PEQU_07957, PEQU_07968, PEQU_07972, PEQU_07973, PEQU_07976, PEQU_07977, PEQU_07979, PEQU_07981, PEQU_07993, PEQU_07995, PEQU_07997,
PEQU_08007, PEQU_08010, PEQU_08011, PEQU_08024, PEQU_08027, PEQU_08030, PEQU_08032, PEQU_08034, PEQU_08036, PEQU_08039, PEQU_08040, PEQU_08049, PEQU_08052, PEQU_08054, PEQU_08059, PEQU_08060, PEQU_08063, PEQU_08066, PEQU_08072, PEQU_08082, PEQU_08085, PEQU_08096, PEQU_08098, PEQU_08100, PEQU_08101,
PEQU_08103, PEQU_08105, PEQU_08106, PEQU_08112, PEQU_08115, PEQU_08124, PEQU_08129, PEQU_08140, PEQU_08146, PEQU_08148, PEQU_08152, PEQU_08155, PEQU_08156, PEQU_08161, PEQU_08163, PEQU_08164, PEQU_08165, PEQU_08170, PEQU_08173, PEQU_08179, PEQU_08182, PEQU_08187, PEQU_08188, PEQU_08191, PEQU_08201,
PEQU_08203, PEQU_08207, PEQU_08209, PEQU_08210, PEQU_08214, PEQU_08215, PEQU_08221, PEQU_08223, PEQU_08227, PEQU_08237, PEQU_08240, PEQU_08243, PEQU_08249, PEQU_08251, PEQU_08258, PEQU_08260, PEQU_08264, PEQU_08266, PEQU_08267, PEQU_08287, PEQU_08288, PEQU_08289, PEQU_08291, PEQU_08292, PEQU_08297,
PEQU_08299, PEQU_08313, PEQU_08320, PEQU_08321, PEQU_08329, PEQU_08336, PEQU_08344, PEQU_08345, PEQU_08353, PEQU_08354, PEQU_08358, PEQU_08362, PEQU_08370, PEQU_08372, PEQU_08386, PEQU_08393, PEQU_08394, PEQU_08397, PEQU_08398, PEQU_08405, PEQU_08406, PEQU_08408, PEQU_08411, PEQU_08412, PEQU_08416
